Organism: Levilactobacillus bambusae. Proteins placed by automatic annotation (unreviewed entries).

Sub-pathway: CO(2) and NH(3) from carbamoyl phosphate
Step 1 of 1: carbamate kinase (EC 2.7.2.2). Genes: arcC (DCM90_07220, A0A2V1MXS5), arcC (DCM90_02500, A0A2V1N2A0)
  hydrogencarbonate + NH4(+) + ATP = carbamoyl phosphate + ADP + H2O + H(+) [RHEA:10152]

Pathway: carbamoyl phosphate degradation (metabolic intermediate metabolism) in Levilactobacillus bambusae.
